DNA replication - Vagococcus hydrophili
KEGG pathway vhy03030
Organism: Vagococcus hydrophili (Prokaryotes > Bacteria > Bacilli > Vagococcus)
The steps and any description are KEGG's general ones. This genome's genes are matched to them by orthology.
Class: Genetic Information Processing > Replication and repair

## Genes
  G7082_06995: 3'-5' exonuclease [K02342; EC 2.7.7.7]
  dnaE (G7082_13185): DNA polymerase III subunit alpha [K02337; EC 2.7.7.7]
  dnaX (G7082_00600): DNA polymerase III subunit gamma/tau [K02343; EC 2.7.7.7]
  G7082_00575: DNA polymerase III subunit delta' [K02341; EC 2.7.7.7]
  holA (G7082_14055): DNA polymerase III subunit delta [K02340; EC 2.7.7.7]
  dnaN (G7082_05225): DNA polymerase III subunit beta [K02338; EC 2.7.7.7]
  dnaB (G7082_05095): replicative DNA helicase [K02314; EC 5.6.2.3]
  G7082_12515: DNA primase [K02316; EC 2.7.7.101]
  ssb (G7082_05110): single-stranded DNA-binding protein [K03111]
  G7082_11120: ribonuclease HI family protein [K03469; EC 3.1.26.4]
  G7082_12645: ribonuclease HII [K03470; EC 3.1.26.4]
  G7082_07850: ribonuclease HIII [K03471; EC 3.1.26.4]
  polA (G7082_11890): DNA polymerase I [K02335; EC 2.7.7.7]
  ligA (G7082_11775): NAD-dependent DNA ligase LigA [K01972; EC 6.5.1.2]
